A KEGG organism pathway
Organism: Sellimonas intestinalis (Prokaryotes > Bacteria > Clostridia > Sellimonas)
The steps and any description are KEGG's general ones. This genome's genes are matched to them by orthology.

Interactions and regulation (reference wiring, genes placed by orthology):
* Key: -> activation, -| inhibition, => induced expression, =| repressed expression, --- binding, -+- dissociation, ..> indirect effect, -/- lost interaction, ... state change.
* nifS/K5I26_10460 [iscS] -> K5I26_00415 [tusA]
* nifS/K5I26_10460 [iscS] -> thiI

Genes:
* K5I26_10460: cysteine desulfurase [K04487; EC 2.8.1.7]
* nifS (K5I26_12735): cysteine desulfurase NifS [K04487; EC 2.8.1.7]
* K5I26_00415: sulfurtransferase TusA family protein [K04085; EC 2.8.1.-]
* mnmA (K5I26_12725): tRNA 2-thiouridine(34) synthase MnmA [K00566; EC 2.8.1.13]
* moaA (K5I26_06570): GTP 3',8-cyclase MoaA [K03639; EC 4.1.99.22]
* moaC (K5I26_06565): cyclic pyranopterin monophosphate synthase MoaC [K03637; EC 4.6.1.17]
* K5I26_06575: molybdopterin-binding protein [K03831; EC 2.7.7.75]
* thiI (K5I26_10465): tRNA 4-thiouridine(8) synthase ThiI [K03151; EC 2.8.1.4]

Name of this pathway: Sulfur relay system - Sellimonas intestinalis
KEGG pathway sint04122
Class: Genetic Information Processing > Folding, sorting and degradation

Ubiquitin and ubiquitin-like proteins (Ubls) are signalling messengers that control many cellular functions, such as cell proliferation, apoptosis, and DNA repair. It is suggested that Ub-protein modification evolved from prokaryotic sulfurtransfer systems. Molybdenum cofactor (Moco) and thiamin are sulfur-containing cofactors whose biosynthesis includes a key sulfur transfer step that uses unique sulfur carrier proteins, MoaD and ThiS. Ubiquitin, MoaD, and ThiS are all structurally related proteins whose C-termini are activated through adenylation by homologous E1-like enzymes. s2T biosynthesis may share similar chemistry with Moco and thiamin synthesis. In Saccharomyces cerevisiae, Urm1 and Uba4 function as part of a ubl protein conjugation system, though they have sequence homology to bacterial sulfur-transfer enzymes and the ability to function in sulfur transfer.
